Organism: Pontiella sulfatireligans. Proteins placed by automatic annotation (unreviewed entries).

Sub-pathway: FAD from FMN
Step 1 of 1: FAD synthase (EC 2.7.7.2); riboflavin kinase (EC 2.7.1.26). Genes: ribF (SCARR_02638, A0A6C2UL03)
  FMN + ATP + H(+) = FAD + diphosphate [RHEA:17237]
  riboflavin + ATP = FMN + ADP + H(+) [RHEA:14357]

Pathway: FAD biosynthesis (cofactor biosynthesis) in Pontiella sulfatireligans.
